L-tryptophan biosynthesis in Phytohabitans houttuyneae

Class: Amino-acid biosynthesis. Proteins placed by automatic annotation (unreviewed entries).

Sub-pathway: L-tryptophan from chorismate
Step 2 of 5: anthranilate phosphoribosyltransferase (EC 2.4.2.18). Genes: trpD1 (Phou_098930, A0A6V8KKT5)
  N-(5-phospho-beta-D-ribosyl)anthranilate + diphosphate = 5-phospho-alpha-D-ribose 1-diphosphate + anthranilate [RHEA:11768]
Step 4 of 5: indole-3-glycerol-phosphate synthase (EC 4.1.1.48). Genes: trpC (Phou_011530, A0A6V8JWD2)
  1-(2-carboxyphenylamino)-1-deoxy-D-ribulose 5-phosphate + H(+) = (1S,2R)-1-C-(indol-3-yl)glycerol 3-phosphate + CO2 + H2O [RHEA:23476]
Step 5 of 5: tryptophan synthase (EC 4.2.1.20). Genes: trpB_1 (Phou_011520, A0A6V8JWE9), trpA (Phou_011510, A0A6V8K3L6), trpB_2 (Phou_024390, A0A6V8K805)
  (1S,2R)-1-C-(indol-3-yl)glycerol 3-phosphate + L-serine = D-glyceraldehyde 3-phosphate + L-tryptophan + H2O [RHEA:10532]
